Valine degradation

Organism: Lathyrus sativus
Source: Plant Reactome R-LST-1119479; GO: L-valine catabolic process (GO:0006574)

Inferred computationally, by protein orthology, from the curated rice pathway; names of forms and residue numbers follow that pathway's proteins.

Parent pathway: Amino acid catabolism

Steps in order:

(1) Conversion of L-Val to KIV
2OG + L-Val -> KIV + L-Glu
Compartment: mitochondrial matrix
Enzyme or catalyst: Homologues of Branched-chain amino acid aminotransferase, branched-chain-amino-acid:2-oxoglutarate transaminase activity (EC 2.6.1.42)
Where:
  2OG = 2-oxoglutarate(2-)
  L-Val = L-valine zwitterion
  KIV = 3-methyl-2-oxobutanoate
  L-Glu = L-glutamate(1-)
  Homologues of Branched-chain amino acid aminotransferase = any of gene-LATHSAT_LOCUS29958, gene-LATHSAT_LOCUS21363
Followed by: step 2

(2) Conversion of KIV to ISB-CoA
CoA-SH + KIV + NAD+ -> CO2 + ISB-CoA + NADH
Compartment: mitochondrial matrix
Enzyme or catalyst: 2-oxoisovalerate dehydrogenase, obsolete branched-chain alpha-keto acid dehydrogenase activity (EC 1.2.1.25)
Where:
  CoA-SH = coenzyme A(4-)
  ISB-CoA = isobutyryl-CoA(4-)
  2-oxoisovalerate dehydrogenase = complex of Homologues of 2-oxoisovalerate dehydrogenase alpha subunit, Homologues of Branched-chain alpha-keto acid decarboxylase E1 beta subunit
  Homologues of 2-oxoisovalerate dehydrogenase alpha subunit = any of gene-LATHSAT_LOCUS31247, gene-LATHSAT_LOCUS31244, gene-LATHSAT_LOCUS20516, gene-LATHSAT_LOCUS20937
  Homologues of Branched-chain alpha-keto acid decarboxylase E1 beta subunit = any of gene-LATHSAT_LOCUS29735, gene-LATHSAT_LOCUS27281
Followed by: step 3

(3) Conversion of ISB-CoA to MACR-CoA
FAD + ISB-CoA -> FADH2 + MACR-CoA
Compartment: mitochondrial matrix
Enzyme or catalyst: Homologues of Isovaleryl-CoA dehydrogenase, 3-methylbutanoyl-CoA dehydrogenase activity (EC 1.3.8.4)
Where:
  MACR-CoA = methacrylyl-CoA(4-)
  Homologues of Isovaleryl-CoA dehydrogenase = any of gene-LATHSAT_LOCUS28131, gene-LATHSAT_LOCUS28161
Followed by: step 4

(4) Conversion of MACR-CoA to 3-hydroxy-isobutyryl-CoA
H2O + MACR-CoA -> 3-hydroxy-isobutyryl-CoA
Compartment: mitochondrial matrix
Enzyme or catalyst: gene-LATHSAT_LOCUS16165, enoyl-CoA hydratase activity (EC 4.2.1.17)
Where:
  3-hydroxy-isobutyryl-CoA = 3-hydroxy-2-methylpropanoyl-CoA
Followed by: step 5

(5) Conversion of 3-hydroxy-isobutyryl-CoA to 3-hydroxy-isobutyrate
H2O + 3-hydroxy-isobutyryl-CoA -> 3-hydroxy-isobutyrate + CoA-SH
Compartment: mitochondrial matrix
Enzyme or catalyst: gene-LATHSAT_LOCUS22743, 3-hydroxyisobutyryl-CoA hydrolase activity (EC 3.1.2.4)
Where:
  3-hydroxy-isobutyrate = 3-hydroxyisobutyric acid
Followed by: step 6

(6) Conversion of 3-hydroxy-isobutyrate to methylmalonate-semialdehyde
3-hydroxy-isobutyrate + NAD+ -> NADH + methylmalonate-semialdehyde
Compartment: mitochondrial matrix
Enzyme or catalyst: gene-LATHSAT_LOCUS934 [mitochondrial inner membrane], 3-hydroxyisobutyrate dehydrogenase activity (EC 1.1.1.31)
Where:
  methylmalonate-semialdehyde = (S)-methylmalonate semialdehyde
Followed by: step 7

(7) Conversion of methylmalonate-semialdehyde to Propionyl-CoA
methylmalonate-semialdehyde + CoA-SH + NAD+ -> PROP-CoA + CO2 + NADH
Compartment: mitochondrial matrix
Enzyme or catalyst: Homologues of Methylmalonate-semialdehyde dehydrogenase, methylmalonate-semialdehyde dehydrogenase (acylating, NAD+) activity (EC 1.2.1.27)
Where:
  PROP-CoA = propionyl-CoA(4-)
  Homologues of Methylmalonate-semialdehyde dehydrogenase = any of gene-LATHSAT_LOCUS223, gene-LATHSAT_LOCUS29989

Members (15): gene-LATHSAT_LOCUS16165, gene-LATHSAT_LOCUS20516, gene-LATHSAT_LOCUS20937, gene-LATHSAT_LOCUS21363, gene-LATHSAT_LOCUS223, gene-LATHSAT_LOCUS22743, gene-LATHSAT_LOCUS27281, gene-LATHSAT_LOCUS28131, gene-LATHSAT_LOCUS28161, gene-LATHSAT_LOCUS29735, gene-LATHSAT_LOCUS29958, gene-LATHSAT_LOCUS29989, gene-LATHSAT_LOCUS31244, gene-LATHSAT_LOCUS31247, gene-LATHSAT_LOCUS934